CMP-3-deoxy-D-manno-octulosonate biosynthesis in Dissulfuribacter thermophilus

Class: Nucleotide-sugar biosynthesis. Proteins placed by automatic annotation (unreviewed entries).

Sub-pathway: CMP-3-deoxy-D-manno-octulosonate from 3-deoxy-D-manno-octulosonate and CTP
Step 1 of 1: 3-deoxy-manno-octulosonate cytidylyltransferase (EC 2.7.7.38). Genes: kdsB (DBT_0309, A0A1B9F9B8)
  3-deoxy-alpha-D-manno-oct-2-ulosonate + CTP = CMP-3-deoxy-beta-D-manno-octulosonate + diphosphate [RHEA:23448]
